One subsystem of BMID000000141998_fly (Mouse-GEM), a genome-scale metabolic model of Drosophila melanogaster: 38 reactions and 134 genes.
The model file names no subsystems; reactions are grouped by the subsystem or pathway that their identifiers have in BiGG, VMH, KEGG or MetaCyc, so a group may be only a fragment of its pathway.

- acetaldehyde + H(+) + NADPH <-> NADP(+) + ethanol in the intracellular. 1 H(+) + 1 NADPH + 1 acetaldehyde = 1 ethanol + 1 NADP(+) (EC 1.1.1.1, 1.1.1.184, 1.1.1.191, 1.1.1.2, 1.1.1.21, 1.1.1.215, 1.1.1.263, 1.1.1.265, 1.1.1.283, 1.1.1.71, 1.1.1.72, 1.1.1.79, 1.1.1.91), encoded by Dmel_CG2767_i or Dmel_CG2767_2_i or Dmel_CG3481_i or Dmel_CG6598_i. KEGG R00746. BIGG: ALCD2y, ALCD2yf
BIOPATH: RXN00183
BRENDA: BS139551
KEGG: R00746
METACYC: RXN-12484
MXNREF: MNXR649
SEED: rxn00536
- acetaldehyde + H(+) + NADH(2-) <-> NAD(+) + ethanol in the intracellular. 1 H(+) + 1 NADH(2-) + 1 acetaldehyde = 1 ethanol + 1 NAD(+) (EC 1.1.1.1, 1.1.1.6, 1.1.1.71, 1.1.1.78), encoded by Dmel_CG3481_i or Dmel_CG6598_i or Dmel_CG2767_i or Dmel_CG2767_2_i or MetaCyc_FBGN0011768_MONOMER_i or MetaCyc_FBGN0011693_MONOMER_i or MetaCyc_FBGN0036620_MONOMER_i or MetaCyc_FBGN0042137_MONOMER_i or MetaCyc_FBGN0017482_MONOMER_i or MetaCyc_FBGN0000055_MONOMER_i or MetaCyc_FBGN0000056_MONOMER_i or MetaCyc_FBGN0000640_MONOMER_i. KEGG R00754. BIGG: ALCD2if, ALCD2ir, ALCD2m, ALCD2x
BIOPATH: RXN01075
BRENDA: BS139564, BS186836
KEGG: R00754
METACYC: ALCOHOL-DEHYDROG-RXN
MXNREF: MNXR648
REACTOME: REACT_107562, REACT_1431, REACT_153861, REACT_158477, REACT_28919, REACT_31030, REACT_33588, REACT_52273, REACT_90358, REACT_90708, REACT_92592
RHEA: 25290, 25291, 25292, 25293
SEED: rxn00543
UPA: UCR00754, UER00767
- acetaldehyde + 2 H(+) + 2 ferrocytochrome c <-> ethanol + 2 ferricytochrome c in the intracellular. 2 H(+) + 2 ferrocytochrome c + 1 acetaldehyde = 2 ferricytochrome c + 1 ethanol (EC 1.1.2.8), encoded by Dmel_CG2767_i or Dmel_CG2767_2_i or Dmel_CG3481_i or Dmel_CG6598_i. KEGG R05198. KEGG: R05198
MXNREF: MNXR59803
- acetaldehyde + 2 H(+) + 2 a reduced cytochrome cL <-> ethanol + 2 Cytochrome cL in the intracellular. 2 H(+) + 2 a reduced cytochrome cL + 1 acetaldehyde = 1 ethanol + 2 Cytochrome cL (EC 1.1.2.7), encoded by Dmel_CG2767_i or Dmel_CG2767_2_i or Dmel_CG3481_i or Dmel_CG6598_i. KEGG R09127. KEGG: R09127
MXNREF: MNXR61040
- H2O + acetaldehyde + NAD(+) -> 2 H(+) + NADH(2-) + acetate in the intracellular. 1 H2O + 1 acetaldehyde + 1 NAD(+) = 2 H(+) + 1 NADH(2-) + 1 acetate (EC 1.17.1.4, 1.2.1.18, 1.2.1.19, 1.2.1.21, 1.2.1.22, 1.2.1.24, 1.2.1.28, 1.2.1.3, 1.2.1.31, 1.2.1.32, 1.2.1.36, 1.2.1.39, 1.2.1.41, 1.2.1.46, 1.2.1.47, 1.2.1.48, 1.2.1.5, 1.2.1.69, 1.2.1.8, 1.5.1.12), encoded by Dmel_CG31075_i or Dmel_CG3752_i or Dmel_CG9629_i or Dmel_CG11140_i or Dmel_CG11140_2_i or Dmel_CG11140_3_i or Dmel_CG11140_4_i or Dmel_CG11140_5_i or MetaCyc_FBGN0051075_MONOMER_i or MetaCyc_FBGN0036857_MONOMER_i or MetaCyc_FBGN0012036_MONOMER_i. KEGG R00710. BIGG: ALDD2x, ALDD2xm, ALDD2xr
BIOPATH: RXN01270
BRENDA: BS189125, BS189177, BS189247
KEGG: R00710
METACYC: RXN66-3
MXNREF: MNXR657
REACTOME: REACT_100473, REACT_104849, REACT_105050, REACT_105847, REACT_105932, REACT_1080, REACT_112968, REACT_127303, REACT_134824, REACT_142433, REACT_158204, REACT_158612, REACT_159263, REACT_159362, REACT_159585, REACT_2127, REACT_30242, REACT_30317, REACT_78819, REACT_83627, REACT_85596, REACT_86116, REACT_86294, REACT_87336, REACT_89302, REACT_91587, REACT_91840, REACT_97751
RHEA: 25294, 25295, 25296, 25297
SEED: rxn00506
UPA: UCR00710, UER00979
- H2O + acetaldehyde + NADP(+) <-> 2 H(+) + acetate + NADPH in the intracellular. 1 H2O + 1 NADP(+) + 1 acetaldehyde = 2 H(+) + 1 acetate + 1 NADPH (EC 1.2.1.3, 1.2.1.4, 1.2.1.5), encoded by Dmel_CG11140_i or Dmel_CG11140_2_i or Dmel_CG11140_3_i or Dmel_CG11140_4_i or Dmel_CG11140_5_i or Dmel_CG31075_i or Dmel_CG3752_i or Dmel_CG9629_i. KEGG R00711. BIGG: ALDD2y, ALDD2ym
BIOPATH: RXN00108
BRENDA: BS287713, BS370842, BS370842_WOP
KEGG: R00711
METACYC: RXN0-3962
MXNREF: MNXR658
RHEA: 25298, 25299, 25300, 25301
SEED: rxn00507
UPA: UCR00711, UER00980
- acetyl-CoA(4-) + diphosphate(3-) + AMP <-> acetate + CoA + ATP in the intracellular. 1 diphosphate(3-) + 1 AMP + 1 acetyl-CoA(4-) = 1 CoA + 1 acetate + 1 ATP (EC 6.2.1.1), encoded by Dmel_CG9390_i or Dmel_CG9390_2_i or Dmel_CG9390_3_i or MetaCyc_FBGN0039184_MONOMER_i or MetaCyc_FBGN0012034_MONOMER_i. KEGG R00235. BIGG: ACS, ACSm, ACSp, ACSr
BRENDA: BR60
KEGG: R00235
METACYC: ACETATE--COA-LIGASE-RXN
MXNREF: MNXR453
REACTOME: REACT_102092, REACT_103451, REACT_103963, REACT_106135, REACT_107058, REACT_112167, REACT_126451, REACT_126565, REACT_127883, REACT_128964, REACT_131936, REACT_132061, REACT_140422, REACT_140586, REACT_142131, REACT_142301, REACT_142910, REACT_155619, REACT_156822, REACT_159842, REACT_21284, REACT_30831, REACT_31444, REACT_32745, REACT_553, REACT_79543, REACT_80622, REACT_84415, REACT_85826, REACT_90656, REACT_92738, REACT_96525, REACT_98155, REACT_98920
RHEA: 23176, 23177, 23178, 2
- acetate + CoA + ATP -> acetyl-CoA(4-) + ADP + phosphate in the intracellular. 1 CoA + 1 acetate + 1 ATP = 1 acetyl-CoA(4-) + 1 ADP + 1 phosphate (EC 6.2.1.13), encoded by Dmel_CG9390_i or Dmel_CG9390_2_i or Dmel_CG9390_3_i. KEGG R00229. BRENDA: BR64
KEGG: R00229
METACYC: ACETATE--COA-LIGASE-ADP-FORMING-RXN
MXNREF: MNXR9724
RHEA: 15081, 15082, 15083, 15084
SEED: rxn00172
- dihydrolipoylprotein + acetyl-CoA(4-) <-> [Dihydrolipoyllysine-residue acetyltransferase] S-acetyldihydrolipoyllysine + CoA in the intracellular. 1 dihydrolipoylprotein + 1 acetyl-CoA(4-) = 1 CoA + 1 [Dihydrolipoyllysine-residue acetyltransferase] S-acetyldihydrolipoyllysine (EC 2.3.1.12), encoded by Dmel_CG5261_i or Dmel_CG5261_2_i. KEGG R02569. KEGG: R02569
MXNREF: MNXR15075
- H(+) + Thiamine diphosphate + [Dihydrolipoyllysine-residue acetyltransferase] S-acetyldihydrolipoyllysine -> 2-Hydroxyethyl-ThPP + Enzyme N6-(lipoyl)lysine in the intracellular. 1 H(+) + 1 [Dihydrolipoyllysine-residue acetyltransferase] S-acetyldihydrolipoyllysine + 1 Thiamine diphosphate = 1 2-Hydroxyethyl-ThPP + 1 Enzyme N6-(lipoyl)lysine (EC 1.2.4.1), encoded by Dmel_CG11876_i or Dmel_CG11876_2_i or Dmel_CG7010_i or Dmel_CG7010_2_i or Dmel_CG7010_3_i or Dmel_CG7024_i. KEGG R03270. KEGG: R03270
MXNREF: MNXR59470
- H(+) + NADH(2-) + Enzyme N6-(lipoyl)lysine -> NAD(+) + dihydrolipoylprotein in the intracellular. 1 H(+) + 1 NADH(2-) + 1 Enzyme N6-(lipoyl)lysine = 1 dihydrolipoylprotein + 1 NAD(+) (EC 1.8.1.4), encoded by Dmel_CG7430_i or Dmel_CG11661_i or Dmel_CG11661_2_i or Dmel_CG11661_3_i or Dmel_CG33791_i or Dmel_CG33791_2_i or Dmel_CG33791_3_i or Dmel_CG5214_i. KEGG R07618. KEGG: R07618
MXNREF: MNXR60456
- H(+) + NADH(2-) + 3-phosphonato-D-glyceroyl phosphate(4-) <-> D-glyceraldehyde 3-phosphate + NAD(+) + phosphate in the intracellular. 1 H(+) + 1 NADH(2-) + 1 3-phosphonato-D-glyceroyl phosphate(4-) = 1 D-glyceraldehyde 3-phosphate + 1 NAD(+) + 1 phosphate (EC 1.2.1.12, 1.2.1.13, 1.2.1.59), encoded by Dmel_CG12055_i or Dmel_CG8893_i or Dmel_CG9010_i or MetaCyc_FBGN0001092_MONOMER_i or MetaCyc_FBGN0029846_MONOMER_i or MetaCyc_FBGN0027049_MONOMER_i or MetaCyc_FBGN0037758_MONOMER_i or MetaCyc_FBGN0039004_MONOMER_i or MetaCyc_FBGN0015360_MONOMER_i or MetaCyc_FBGN0001091_MONOMER_i or MetaCyc_FBGN0034173_MONOMER_i or MetaCyc_FBGN0034662_MONOMER_i. KEGG R01061. BIOPATH: RXN01471
BRENDA: BR1125_WOP, BS189083
KEGG: R01061
METACYC: GAPOXNPHOSPHN-RXN
MXNREF: MNXR2549
REACTOME: REACT_103017, REACT_103197, REACT_103214, REACT_104299, REACT_105091, REACT_107884, REACT_112690, REACT_113461, REACT_115700, REACT_115940, REACT_145152, REACT_145975, REACT_1593, REACT_159832, REACT_159936, REACT_1847, REACT_77359, REACT_77380, REACT_83464, REACT_85937, REACT_87656, REACT_89732, REACT_95562, REACT_98283, REACT_99793
RHEA: 10300, 10301, 10302, 10303
- glycerone phosphate <-> D-glyceraldehyde 3-phosphate in the intracellular. 1 glycerone phosphate = 1 D-glyceraldehyde 3-phosphate (EC 5.3.1.1), encoded by Dmel_CG2171_i or MetaCyc_FBGN0086355_MONOMER_i. KEGG R01015. BIOPATH: RXN01046
BRENDA: BR219
KEGG: R01015
METACYC: TRIOSEPISOMERIZATION-RXN
MXNREF: MNXR5115
REACTOME: REACT_104480, REACT_104869, REACT_104997, REACT_105210, REACT_108615, REACT_111026, REACT_115710, REACT_116062, REACT_125759, REACT_131325, REACT_132371, REACT_133979, REACT_134746, REACT_142095, REACT_28554, REACT_28815, REACT_30724, REACT_31509, REACT_32420, REACT_469, REACT_76931, REACT_77133, REACT_775, REACT_78276, REACT_80367, REACT_80581, REACT_83352, REACT_83395, REACT_85037, REACT_85223, REACT_86707, REACT_90699, REACT_93692, REACT_94107, REACT_94116, REACT_95650, REACT_95863, REA
- H(+) + NADPH + 3-phosphonato-D-glyceroyl phosphate(4-) <-> D-glyceraldehyde 3-phosphate + NADP(+) + phosphate in the intracellular. 1 H(+) + 1 3-phosphonato-D-glyceroyl phosphate(4-) + 1 NADPH = 1 NADP(+) + 1 D-glyceraldehyde 3-phosphate + 1 phosphate (EC 1.2.1.13, 1.2.1.59), encoded by Dmel_CG12055_i or Dmel_CG8893_i or Dmel_CG9010_i. KEGG R01063. BIOPATH: RXN00102
BRENDA: BR1125, BS189105
KEGG: R01063
METACYC: 1.2.1.13-RXN, GAPDHSYNEC-RXN
MXNREF: MNXR2550
RHEA: 10296, 10297, 10298, 10299
- D-glyceraldehyde 3-phosphate + H2O + NADP(+) <-> 2 H(+) + NADPH + 3-phospho-D-glycerate in the intracellular. 1 H2O + 1 NADP(+) + 1 D-glyceraldehyde 3-phosphate = 2 H(+) + 1 3-phospho-D-glycerate + 1 NADPH (EC 1.2.1.9), no gene assigned. KEGG R01058. BRENDA: BR29425
KEGG: R01058
METACYC: 1.2.1.9-RXN
MXNREF: MNXR6972
RHEA: 14669, 14670, 14671, 14672
- 3-phospho-D-glycerate <-> 2-phospho-D-glycerate in the intracellular. 1 3-phospho-D-glycerate = 1 2-phospho-D-glycerate (EC 5.4.2.1, 5.4.2.4), encoded by Dmel_CG1721_i or Dmel_CG17645_i or MetaCyc_FBGN0011270_MONOMER_i or MetaCyc_FBGN0014869_MONOMER_i or MetaCyc_FBGN0038957_MONOMER_i. KEGG R01518. BIGG: PGM
BIOPATH: RXN00422
BRENDA: BR17, BS1158
KEGG: R01518
METACYC: 3PGAREARR-RXN
MXNREF: MNXR4195
REACTOME: REACT_100378, REACT_105247, REACT_106697, REACT_111991, REACT_112712, REACT_112969, REACT_115206, REACT_116032, REACT_116142, REACT_127034, REACT_128539, REACT_131103, REACT_131150, REACT_29464, REACT_29474, REACT_31484, REACT_576, REACT_766, REACT_79020, REACT_80395, REACT_81432, REACT_82507, REACT_91956, REACT_92327, REACT_92964, REACT_94038, REACT_94205
RHEA: 15901, 15902, 15903, 15904
SEED: rxn01106
UPA: UCR01518, UER00186
- H2O + phosphoenolpyruvate <-> 2-phospho-D-glycerate in the intracellular. 1 H2O + 1 phosphoenolpyruvate = 1 2-phospho-D-glycerate (EC 4.2.1.11), encoded by Dmel_CG17654_i or Dmel_CG17654_2_i or MetaCyc_FBGN0000579_MONOMER_i. KEGG R00658. BIGG: ENO
BIOPATH: RXN01306
BRENDA: BR3384, BS18653
KEGG: R00658
METACYC: 2PGADEHYDRAT-RXN
MXNREF: MNXR1898
REACTOME: REACT_104653, REACT_106080, REACT_107128, REACT_107686, REACT_112691, REACT_112925, REACT_113666, REACT_114051, REACT_114214, REACT_114276, REACT_114578, REACT_115250, REACT_115806, REACT_116100, REACT_128749, REACT_129898, REACT_132882, REACT_134804, REACT_1400, REACT_2018, REACT_28235, REACT_28558, REACT_30318, REACT_77297, REACT_78560, REACT_80918, REACT_82246, REACT_83225, REACT_87340, REACT_88320, REACT_90607, REACT_91534, REACT_93012, REACT_98091, REACT_98214
RHEA: 10164,
- ADP + 3-phosphonato-D-glyceroyl phosphate(4-) <-> ATP + 3-phospho-D-glycerate in the intracellular. 1 3-phosphonato-D-glyceroyl phosphate(4-) + 1 ADP = 1 3-phospho-D-glycerate + 1 ATP (EC 2.7.2.3), encoded by Dmel_CG3127_i or Dmel_CG9961_i or MetaCyc_FBGN0031451_MONOMER_i or MetaCyc_FBGN0250906_MONOMER_i. KEGG R01512. BIGG: PGK
BIOPATH: RXN00796
BRENDA: BR47826
KEGG: R01512
METACYC: PHOSGLYPHOS-RXN
MXNREF: MNXR4189
REACTOME: REACT_104338, REACT_109995, REACT_110610, REACT_114935, REACT_115775, REACT_115924, REACT_1186, REACT_154866, REACT_155872, REACT_158035, REACT_158142, REACT_158941, REACT_159062, REACT_159286, REACT_159579, REACT_29938, REACT_30677, REACT_31518, REACT_34605, REACT_432, REACT_80659, REACT_81461, REACT_81725, REACT_82233, REACT_84357, REACT_85747, REACT_88105, REACT_88146, REACT_88245, REACT_89364, REACT_90420, REACT_94497, REACT_96479, REACT_96646, REACT_97790
RHEA: 14801, 14802, 14803,
- 2 H(+) + 3-phospho-D-glycerate + 2 reduced ferredoxin -> D-glyceraldehyde 3-phosphate + H2O + 2 oxidized ferredoxin in the intracellular. 2 H(+) + 1 3-phospho-D-glycerate + 2 reduced ferredoxin = 2 oxidized ferredoxin + 1 H2O + 1 D-glyceraldehyde 3-phosphate (EC 1.2.7.5, 1.2.7.6), no gene assigned. KEGG R07159. BRENDA: BR48033
KEGG: R07159
METACYC: 1.2.7.6-RXN
MXNREF: MNXR8399
- H(+) + CO(2) + acetyl-CoA(4-) + reduced ferredoxin <-> pyruvate + CoA + oxidized ferredoxin in the intracellular. 1 H(+) + 1 CO(2) + 1 reduced ferredoxin + 1 acetyl-CoA(4-) = 1 CoA + 1 oxidized ferredoxin + 1 pyruvate (EC 1.2.7.-, 1.2.7.1), encoded by Dmel_CG11876_i or Dmel_CG11876_2_i or Dmel_CG5261_i or Dmel_CG5261_2_i or Dmel_CG7010_i or Dmel_CG7010_2_i or Dmel_CG7010_3_i or Dmel_CG7024_i or Dmel_CG7430_i. KEGG R01196. BRENDA: BR29433, BS189349
KEGG: R01196
METACYC: PYRUFLAVREDUCT-RXN
MXNREF: MNXR56605
SEED: rxn05938, rxn13974
- H(+) + pyruvate + Thiamine diphosphate -> CO(2) + 2-Hydroxyethyl-ThPP in the intracellular. 1 H(+) + 1 H(+) + 1 pyruvate + 1 Thiamine diphosphate = 1 CO(2) + 1 2-Hydroxyethyl-ThPP (EC 1.2.4.1, 2.2.1.6, 4.1.1.1), encoded by Dmel_CG11876_i or Dmel_CG11876_2_i or Dmel_CG7010_i or Dmel_CG7010_2_i or Dmel_CG7010_3_i or Dmel_CG7024_i. KEGG R00014. KEGG: R00014
METACYC: RXN-12583
MXNREF: MNXR59103
SEED: rxn00011
UPA: UCR00014
- H(+) + oxaloacetate + GTP <-> CO(2) + phosphoenolpyruvate + GDP(2-) in the intracellular. 1 H(+) + 1 oxaloacetate + 1 GTP = 1 CO(2) + 1 GDP(2-) + 1 phosphoenolpyruvate (EC 4.1.1.32), encoded by Dmel_CG10924_i or Dmel_CG10924_2_i or Dmel_CG17725_i or MetaCyc_FBGN0003067_MONOMER_i or MetaCyc_FBGN0034356_MONOMER_i. KEGG R00431. BIGG: PEPCK, PEPCK_re, PEPCKm
BIOPATH: RXN00019
BRENDA: BR291
KEGG: R00431
METACYC: 4.1.1.32-RXN
MXNREF: MNXR55831
REACTOME: REACT_100125, REACT_102893, REACT_103234, REACT_103706, REACT_105417, REACT_107307, REACT_110231, REACT_114653, REACT_115696, REACT_116012, REACT_126697, REACT_139881, REACT_14793, REACT_259, REACT_31250, REACT_32426, REACT_32755, REACT_32939, REACT_78361, REACT_89417, REACT_91129, REACT_92034, REACT_94365, REACT_98346, REACT_98537, REACT_98633
RHEA: 10388, 10389, 10390, 10391
SEED: rxn00305
- H(+) + CO(2) + phosphoenolpyruvate + IDP -> oxaloacetate + ITP(3-) in the intracellular. 1 H(+) + 1 CO(2) + 1 phosphoenolpyruvate + 1 IDP = 1 ITP(3-) + 1 oxaloacetate (EC 4.1.1.32, 4.1.1.49), encoded by Dmel_CG10924_i or Dmel_CG10924_2_i or Dmel_CG17725_i. KEGG R00726. BRENDA: BS1402
KEGG: R00726
MXNREF: MNXR57656
SEED: rxn00519
- CO(2) + ADP + phosphoenolpyruvate -> ATP + oxaloacetate in the intracellular. 1 CO(2) + 1 ADP + 1 phosphoenolpyruvate = 1 ATP + 1 oxaloacetate (EC 4.1.1.49), encoded by Dmel_CG10924_i or Dmel_CG10924_2_i or Dmel_CG17725_i. KEGG R00341. BIGG: PPCK, PPCKr
BIOPATH: RXN01293
BRENDA: BR308
KEGG: R00341
METACYC: PEPCARBOXYKIN-RXN
MXNREF: MNXR4383
RHEA: 18617, 18618, 18619, 18620
SEED: rxn00247
- pyruvate + ATP <-> H(+) + ADP + phosphoenolpyruvate in the intracellular. 1 pyruvate + 1 ATP = 1 H(+) + 1 ADP + 1 phosphoenolpyruvate (EC 2.7.1.40), encoded by Dmel_CG11249_i or Dmel_CG12229_i or Dmel_CG2964_i or Dmel_CG7069_i or Dmel_CG7070_i or Dmel_CG7362_i or Dmel_CG15547_i or Dmel_CG2210_i or Dmel_CG2210_2_i or Dmel_CG5310_i or Dmel_CG8362_i or MetaCyc_FBGN0003178_MONOMER_i or MetaCyc_FBGN0038182_MONOMER_i or MetaCyc_FBGN0038258_MONOMER_i or MetaCyc_FBGN0038952_MONOMER_i or MetaCyc_FBGN0036723_MONOMER_i or MetaCyc_FBGN0037115_MONOMER_i or MetaCyc_FBGN0031462_MONOMER_i. KEGG R00200. BIGG: PYK
BIOPATH: RXN00468
BRENDA: BR47778
KEGG: R00200
METACYC: PEPDEPHOS-RXN
MXNREF: MNXR4545
REACTOME: REACT_101257, REACT_101740, REACT_107647, REACT_109252, REACT_115607, REACT_134677, REACT_145707, REACT_1524, REACT_152614, REACT_155206, REACT_157060, REACT_30287, REACT_32324, REACT_78996, REACT_81895, REACT_85605, REACT_88726, REACT_91947
RHEA: 18157, 18158, 18159, 18160
SEED: rxn00148
UPA: UCR00200, UER00188
- H(+) + NADH(2-) + pyruvate -> NAD(+) + (S)-lactate in the intracellular. 1 H(+) + 1 NADH(2-) + 1 pyruvate = 1 (S)-lactate + 1 NAD(+) (EC 1.1.1.27), encoded by Dmel_CG10160_i or Dmel_CG10160_2_i or Dmel_CG13334_i or MetaCyc_FBGN0001258_MONOMER_i or MetaCyc_FBGN0033856_MONOMER_i. KEGG R00703. BIGG: LDH_L, LDH_Lm
BIOPATH: RXN00795
BRENDA: BR29287, BS369967, BS371419_WOP
KEGG: R00703
METACYC: L-LACTATE-DEHYDROGENASE-RXN
MXNREF: MNXR3215
REACTOME: REACT_100002, REACT_1010, REACT_108879, REACT_109914, REACT_110161, REACT_112343, REACT_112780, REACT_112887, REACT_113309, REACT_113500, REACT_115372, REACT_115608, REACT_116117, REACT_126908, REACT_178, REACT_31282, REACT_77513, REACT_78115, REACT_79750, REACT_80242, REACT_81403, REACT_81615, REACT_84410, REACT_87441, REACT_88565, REACT_91153, REACT_95105, REACT_95207, REACT_97518, REACT_98208, REACT_98909
RHEA: 23444, 23445, 23446, 23447

- D-fructofuranose 1,6-bisphosphate(4-) + H(+) + AMP -> ADP + beta-D-fructofuranose 6-phosphate(2-) in the intracellular. 1 H(+) + 1 AMP + 1 D-fructofuranose 1,6-bisphosphate(4-) = 1 ADP + 1 beta-D-fructofuranose 6-phosphate(2-) (EC 2.7.1.146), encoded by Dmel_CG31692_i or Dmel_CG31692_2_i or Dmel_CG4001_i or Dmel_CG4001_2_i or Dmel_CG4001_3_i. KEGG R05805, R09084. BIGG: PFK_(adp)
BRENDA: BR37044
KEGG: R05805, R09084
METACYC: R302-RXN
MXNREF: MNXR39702
RHEA: 20105, 20106, 20107, 20108
SEED: rxn04043
- beta-D-fructofuranose 6-phosphate(2-) -> alpha-D-glucose 6-phosphate(2-) in the intracellular. 1 beta-D-fructofuranose 6-phosphate(2-) = 1 alpha-D-glucose 6-phosphate(2-) (EC 5.3.1.9), encoded by Dmel_CG8251_i or MetaCyc_FBGN0003074_MONOMER_i. KEGG R02740. KEGG: R02740
METACYC: RXN-6182
MXNREF: MNXR35757
- alpha-D-glucose 6-phosphate(2-) <-> alpha-D-glucose 1-phosphate(2-) in the intracellular. 1 alpha-D-glucose 6-phosphate(2-) = 1 alpha-D-glucose 1-phosphate(2-) (EC 5.4.2.10, 5.4.2.2, 5.4.2.5, 5.4.2.6, 5.4.2.8), encoded by Dmel_CG5165_i or Dmel_CG8073_i or Dmel_CG8073_2_i or MetaCyc_FBGN0003076_MONOMER_i. KEGG R00959. BRENDA: BS1161
KEGG: R00959
METACYC: 5.4.2.5-RXN, PHOSPHOGLUCMUT-RXN
MXNREF: MNXR34277
RHEA: 23536, 23537, 23538, 23539
- alpha-D-glucose 6-phosphate(2-) <-> beta-D-glucose 6-phosphate(2-) in the intracellular. 1 alpha-D-glucose 6-phosphate(2-) = 1 beta-D-glucose 6-phosphate(2-) (EC 5.1.3.15, 5.3.1.9), encoded by Dmel_CG8251_i or Dmel_CG9008_i or Dmel_CG9008_2_i. KEGG R02739. BRENDA: BR190
KEGG: R02739
METACYC: GLUCOSE-6-PHOSPHATE-1-EPIMERASE-RXN
MXNREF: MNXR6501
RHEA: 16249, 16250, 16251, 16252
- beta-D-fructofuranose 6-phosphate(2-) <-> beta-D-glucose 6-phosphate(2-) in the intracellular. 1 beta-D-fructofuranose 6-phosphate(2-) = 1 beta-D-glucose 6-phosphate(2-) (EC 5.3.1.9), encoded by Dmel_CG8251_i or MetaCyc_FBGN0003074_MONOMER_i. KEGG R00771, R03321. BIGG: PGI
BRENDA: BR240
KEGG: R00771, R03321
METACYC: PGLUCISOM-RXN, RXN-13720
MXNREF: MNXR31472
SEED: rxn00558
UPA: UCR00771, UER00181
- H(+) + ADP + beta-D-glucose 6-phosphate(2-) -> ATP + beta-D-glucose in the intracellular. 1 H(+) + 1 beta-D-glucose 6-phosphate(2-) + 1 ADP = 1 beta-D-glucose + 1 ATP (EC 2.7.1.1, 2.7.1.2), encoded by Dmel_CG3001_i or Dmel_CG3001_2_i or Dmel_CG32849_i or Dmel_CG33102_i or Dmel_CG8094_i or MetaCyc_FBGN0001186_MONOMER_i. KEGG R01600. KEGG: R01600
METACYC: GLUCOKIN-RXN
MXNREF: MNXR5673
SEED: rxn12995
- beta-D-glucose <-> alpha-D-glucose in the intracellular. 1 beta-D-glucose = 1 alpha-D-glucose (EC 5.1.3.3), encoded by Dmel_CG10467_i or Dmel_CG10996_i or Dmel_CG32444_i or Dmel_CG32445_i or Dmel_CG4988_i or MetaCyc_FBGN0028540_MONOMER_i or MetaCyc_FBGN0030525_MONOMER_i or MetaCyc_FBGN0035679_MONOMER_i or MetaCyc_FBGN0043783_MONOMER_i or MetaCyc_FBGN0052445_MONOMER_i. KEGG R01602. BRENDA: BR197
KEGG: R01602
METACYC: ALDOSE-1-EPIMERASE-RXN
MXNREF: MNXR6549
RHEA: 10264, 10265, 10266, 10267
- H(+) + ADP + alpha-D-glucose 6-phosphate(2-) <-> ATP + alpha-D-glucose in the intracellular. 1 H(+) + 1 alpha-D-glucose 6-phosphate(2-) + 1 ADP = 1 ATP + 1 alpha-D-glucose (EC 2.7.1.1, 2.7.1.2), encoded by Dmel_CG3001_i or Dmel_CG3001_2_i or Dmel_CG32849_i or Dmel_CG33102_i or Dmel_CG8094_i or Dmel_CG15400_i or Dmel_CG6650_i or MetaCyc_FBGN0022395_MONOMER_i or MetaCyc_FBGN0022394_MONOMER_i or MetaCyc_FBGN0001186_MONOMER_i or MetaCyc_FBGN0042710_MONOMER_i or MetaCyc_FBGN0042711_MONOMER_i or MetaCyc_FBGN0001187_MONOMER_i. KEGG R01786. KEGG: R01786
METACYC: RXN-1685
MXNREF: MNXR14890
REACTOME: REACT_109618, REACT_115950, REACT_128323, REACT_140137, REACT_153371, REACT_158034, REACT_1827, REACT_28331, REACT_31619, REACT_33904, REACT_34118, REACT_79642, REACT_80323, REACT_81488, REACT_88172, REACT_89304, REACT_96687, REACT_99367
- alpha-D-glucose -> alpha-D-glucose 6-phosphate(2-) + an oligophosphate in the intracellular. 1 an oligophosphate + 1 alpha-D-glucose = 1 an oligophosphate + 1 alpha-D-glucose 6-phosphate(2-) (EC 2.7.1.63), encoded by Dmel_CG15400_i or Dmel_CG3001_i or Dmel_CG3001_2_i or Dmel_CG32849_i or Dmel_CG33102_i or Dmel_CG6650_i or Dmel_CG8094_i. KEGG R02189. KEGG: R02189
MXNREF: MNXR14977
- H2O + alpha-D-glucose 6-phosphate(2-) -> phosphate + alpha-D-glucose in the intracellular. 1 H2O + 1 alpha-D-glucose 6-phosphate(2-) = 1 phosphate + 1 alpha-D-glucose (EC 3.1.3.9), encoded by Dmel_CG15400_i or Dmel_CG3001_i or Dmel_CG3001_2_i or Dmel_CG32849_i or Dmel_CG33102_i or Dmel_CG6650_i or Dmel_CG8094_i. KEGG R01788. KEGG: R01788
MXNREF: MNXR14892
REACTOME: REACT_101088, REACT_115845, REACT_145020, REACT_1682, REACT_30178, REACT_33577, REACT_85407, REACT_85737, REACT_94617, REACT_94861, REACT_95333, REACT_97985
- H(+) + alpha-D-glucose 6-phosphate(2-) + AMP -> ADP + alpha-D-glucose in the intracellular. 1 H(+) + 1 AMP + 1 alpha-D-glucose 6-phosphate(2-) = 1 ADP + 1 alpha-D-glucose (EC 2.7.1.147), encoded by Dmel_CG6650_i or Dmel_CG15400_i or Dmel_CG3001_i or Dmel_CG3001_2_i or Dmel_CG32849_i or Dmel_CG33102_i or Dmel_CG8094_i. KEGG R09085. KEGG: R09085
MXNREF: MNXR18584
- H(+) + beta-D-glucose 6-phosphate(2-) + AMP <-> ADP + beta-D-glucose in the intracellular. 1 H(+) + 1 AMP + 1 beta-D-glucose 6-phosphate(2-) = 1 beta-D-glucose + 1 ADP (EC 2.7.1.147), encoded by Dmel_CG6650_i. KEGG R09086. KEGG: R09086
METACYC: R301-RXN
MXNREF: MNXR18585

Genes: Dmel_CG31075_i, Dmel_CG3752_i, Dmel_CG9629_i, Dmel_CG11140_i, Dmel_CG11140_2_i, Dmel_CG11140_3_i, Dmel_CG11140_4_i, Dmel_CG11140_5_i, MetaCyc_FBGN0051075_MONOMER_i, MetaCyc_FBGN0036857_MONOMER_i, MetaCyc_FBGN0012036_MONOMER_i, Dmel_CG2767_i, Dmel_CG2767_2_i, Dmel_CG3481_i, Dmel_CG6598_i, MetaCyc_FBGN0011768_MONOMER_i, MetaCyc_FBGN0011693_MONOMER_i, MetaCyc_FBGN0036620_MONOMER_i, MetaCyc_FBGN0042137_MONOMER_i, MetaCyc_FBGN0017482_MONOMER_i, MetaCyc_FBGN0000055_MONOMER_i, MetaCyc_FBGN0000056_MONOMER_i, MetaCyc_FBGN0000640_MONOMER_i, Dmel_CG11876_i, Dmel_CG11876_2_i, Dmel_CG7010_i, Dmel_CG7010_2_i, Dmel_CG7010_3_i, Dmel_CG7024_i, Dmel_CG5261_i, Dmel_CG5261_2_i, Dmel_CG10160_i, Dmel_CG10160_2_i, Dmel_CG13334_i, MetaCyc_FBGN0001258_MONOMER_i, MetaCyc_FBGN0033856_MONOMER_i, Dmel_CG11249_i, Dmel_CG12229_i, Dmel_CG2964_i, Dmel_CG7069_i, Dmel_CG7070_i, Dmel_CG7362_i, Dmel_CG15547_i, Dmel_CG2210_i, Dmel_CG2210_2_i, Dmel_CG5310_i, Dmel_CG8362_i, MetaCyc_FBGN0003178_MONOMER_i, MetaCyc_FBGN0038182_MONOMER_i, MetaCyc_FBGN0038258_MONOMER_i, MetaCyc_FBGN0038952_MONOMER_i, MetaCyc_FBGN0036723_MONOMER_i, MetaCyc_FBGN0037115_MONOMER_i, MetaCyc_FBGN0031462_MONOMER_i, Dmel_CG17654_i, Dmel_CG17654_2_i, MetaCyc_FBGN0000579_MONOMER_i, Dmel_CG1721_i, Dmel_CG17645_i, MetaCyc_FBGN0011270_MONOMER_i, MetaCyc_FBGN0014869_MONOMER_i, MetaCyc_FBGN0038957_MONOMER_i, Dmel_CG12055_i, Dmel_CG8893_i, Dmel_CG9010_i, MetaCyc_FBGN0001092_MONOMER_i, MetaCyc_FBGN0029846_MONOMER_i, MetaCyc_FBGN0027049_MONOMER_i, MetaCyc_FBGN0037758_MONOMER_i, MetaCyc_FBGN0039004_MONOMER_i, MetaCyc_FBGN0015360_MONOMER_i, MetaCyc_FBGN0001091_MONOMER_i, MetaCyc_FBGN0034173_MONOMER_i, MetaCyc_FBGN0034662_MONOMER_i, Dmel_CG2171_i, MetaCyc_FBGN0086355_MONOMER_i, Dmel_CG8251_i, MetaCyc_FBGN0003074_MONOMER_i, Dmel_CG5165_i, Dmel_CG8073_i, Dmel_CG8073_2_i, MetaCyc_FBGN0003076_MONOMER_i, Dmel_CG3001_i, Dmel_CG3001_2_i, Dmel_CG32849_i, Dmel_CG33102_i, Dmel_CG8094_i, MetaCyc_FBGN0001186_MONOMER_i, Dmel_CG9008_i, Dmel_CG9008_2_i, Dmel_CG10467_i, Dmel_CG10996_i, Dmel_CG32444_i, Dmel_CG32445_i, Dmel_CG4988_i, MetaCyc_FBGN0028540_MONOMER_i, MetaCyc_FBGN0030525_MONOMER_i, MetaCyc_FBGN0035679_MONOMER_i, MetaCyc_FBGN0043783_MONOMER_i, MetaCyc_FBGN0052445_MONOMER_i, Dmel_CG15400_i, Dmel_CG6650_i, MetaCyc_FBGN0022395_MONOMER_i, MetaCyc_FBGN0022394_MONOMER_i, MetaCyc_FBGN0042710_MONOMER_i, MetaCyc_FBGN0042711_MONOMER_i, MetaCyc_FBGN0001187_MONOMER_i, Dmel_CG7430_i, Dmel_CG11661_i, Dmel_CG11661_2_i, Dmel_CG11661_3_i, Dmel_CG33791_i, Dmel_CG33791_2_i, Dmel_CG33791_3_i, Dmel_CG5214_i, Dmel_CG3127_i, Dmel_CG9961_i, MetaCyc_FBGN0031451_MONOMER_i, MetaCyc_FBGN0250906_MONOMER_i, Dmel_CG10924_i, Dmel_CG10924_2_i, Dmel_CG17725_i, MetaCyc_FBGN0003067_MONOMER_i, MetaCyc_FBGN0034356_MONOMER_i, Dmel_CG9390_i, Dmel_CG9390_2_i, Dmel_CG9390_3_i, MetaCyc_FBGN0039184_MONOMER_i, MetaCyc_FBGN0012034_MONOMER_i, Dmel_CG31692_i, Dmel_CG31692_2_i, Dmel_CG4001_i, Dmel_CG4001_2_i, Dmel_CG4001_3_i

Subsystem: Glycolysis / Gluconeogenesis